# Lipid metabolism > lipid A biosynthesis > UDP-3-O-(3-hydroxymyristoyl)glucosamine N-acyltransferase (LpxD)

Organism: Schrenkiella parvula
Source: MapMan bin assignment (PLAZA 5.0)

Genes assigned to this bin (1):
- Sp6g03780

Identifier: 5.6.3
Parent bin: Lipid metabolism > lipid A biosynthesis
